RNA processing > RNA modification > mRNA polyadenylation > Cleavage Factor I (CF-Im) complex > component CPFS6/CFIm68
Zea mays, MapMan bin assignment (MapMan store resource 537)

Identifier: 16.2.2.4.2
Parent bin: RNA processing > RNA modification > mRNA polyadenylation > Cleavage Factor I (CF-Im) complex

Genes assigned to this bin (3):
- LOC100501712 (uncharacterized LOC100501712)
- LOC103641415 (cleavage and polyadenylation specificity factor subunit 6)
- LOC103641426 (cleavage and polyadenylation specificity factor subunit 6)
